A KEGG organism pathway
Organism: Borrelia afzelii (FLI) (Prokaryotes > Bacteria > Spirochaetota > Borreliella)
Derived from the reference map by orthology, which does not show that the pathway is active here.

## Genes
* secY (BAPKO_0526): preprotein translocase subunit [K03076]
* secE (BAPKO_0410): preprotein translocase subunit [K03073]
* BAPKO_0054: hypothetical protein [K03075]
* secD (BAPKO_0696): protein-export membrane protein [K03072]
* secF (BAPKO_0697): protein-export membrane protein [K03074]
* BAPKO_0695: hypothetical protein [K03210]
* BAPKO_0464: inner membrane protein [K03217]
* secA (BAPKO_0155): preprotein translocase subunit [K03070; EC 7.4.2.8]
* ffh (BAPKO_0738): signal recognition particle protein [K03106; EC 3.6.5.4]
* ftsY (BAPKO_0077): signal recognition particle-docking protein FtsY [K03110]
* lepB-1 (BAPKO_0029): signal peptidase I [K03100; EC 3.4.21.89]
* lepB-2 (BAPKO_0030): signal peptidase I [K03100; EC 3.4.21.89]
* lepB-3 (BAPKO_0273): signal peptidase I [K03100; EC 3.4.21.89]
* lsp (BAPKO_0498): signal peptidase II [K03101; EC 3.4.23.36]

Name of this pathway: Protein export - Borrelia afzelii (FLI)
KEGG pathway baf03060
Class: Genetic Information Processing > Folding, sorting and degradation

The protein export is the active transport of proteins from the cytoplasm to the exterior of the cell, or to the periplasmic compartment in Gram-negative bacteria. The sec dependent pathway is the general protein export system that transports newly synthesized proteins into or across the cell membrane. The translocation channel is formed from a conserved trimeric membrane protein complex, called the Sec61/SecY complex. The twin-arginine translocation (Tat) pathway is another protein transport system that transports folded proteins in bacteria, archaea, and chloroplasts. Many Tat systems comprise three functionally different membrane proteins, TatA, TatB, and TatC, but TatA and TatE seem to have overlapping functions, with TatA having by far the more important role.
